Receptor: B6U9B7
Organism: Zea mays

Ligands in cell-cell communication lists:
1. A0A3L6DR03: listed by PlantPhoneDB; from orthologs
2. A0A3L6DV48: listed by PlantPhoneDB; from orthologs
3. A0A3L6EG04: listed by PlantPhoneDB; from orthologs
4. B4FQX0: listed by PlantPhoneDB; from orthologs
5. B6TQ20: listed by PlantPhoneDB; from orthologs
6. LOC100277154: listed by PlantPhoneDB; from orthologs
7. LOC100279256: listed by PlantPhoneDB; from orthologs